Glutathione metabolism in Hucho hucho

Class: Sulfur metabolism. Proteins placed by automatic annotation (unreviewed entries).

Member: gamma-glutamyltransferase (EC 2.3.2.2); glutathione gamma-glutamate hydrolase (EC 3.4.19.13). Genes: ENSHHUG00000024799.1 (A0A4W5MMI5)
  an N-terminal (5-L-glutamyl)-[peptide] + an alpha-amino acid = 5-L-glutamyl amino acid + an N-terminal L-alpha-aminoacyl-[peptide] [RHEA:23904]
  glutathione + H2O = L-cysteinylglycine + L-glutamate [RHEA:28807]
  an S-substituted glutathione + H2O = an S-substituted L-cysteinylglycine + L-glutamate [RHEA:59468]
Member: gamma-glutamyltransferase (EC 2.3.2.2); glutathione gamma-glutamate hydrolase (EC 3.4.19.13). Genes: ENSHHUG00000006688.1 (A0A4W5K544), ENSHHUG00000024799.1 (A0A4W5MRS5)
  an N-terminal (5-L-glutamyl)-[peptide] + an alpha-amino acid = 5-L-glutamyl amino acid + an N-terminal L-alpha-aminoacyl-[peptide] [RHEA:23904]
  an S-substituted glutathione + H2O = an S-substituted L-cysteinylglycine + L-glutamate [RHEA:59468]
  glutathione + H2O = L-cysteinylglycine + L-glutamate [RHEA:28807]
Member: glutathione gamma-glutamate hydrolase (EC 3.4.19.13); gamma-glutamyltransferase (EC 2.3.2.2). Genes: ENSHHUG00000021666.1 (A0A4W5M919)
  glutathione + H2O = L-cysteinylglycine + L-glutamate [RHEA:28807]
  an S-substituted glutathione + H2O = an S-substituted L-cysteinylglycine + L-glutamate [RHEA:59468]
  an N-terminal (5-L-glutamyl)-[peptide] + an alpha-amino acid = 5-L-glutamyl amino acid + an N-terminal L-alpha-aminoacyl-[peptide] [RHEA:23904]
Member: glutathione gamma-glutamate hydrolase (EC 3.4.19.13); gamma-glutamyltransferase (EC 2.3.2.2). Genes: ENSHHUG00000021646.1 (A0A4W5MAI3), ENSHHUG00000024861.1 (A0A4W5MRN1), ENSHHUG00000027979.1 (A0A4W5N5B9), ENSHHUG00000028799.1 (A0A4W5N9F6)
  an S-substituted glutathione + H2O = an S-substituted L-cysteinylglycine + L-glutamate [RHEA:59468]
  an N-terminal (5-L-glutamyl)-[peptide] + an alpha-amino acid = 5-L-glutamyl amino acid + an N-terminal L-alpha-aminoacyl-[peptide] [RHEA:23904]
  glutathione + H2O = L-cysteinylglycine + L-glutamate [RHEA:28807]
Member: glutathione gamma-glutamate hydrolase (EC 3.4.19.13); gamma-glutamyltransferase (EC 2.3.2.2). Genes: ENSHHUG00000006688.1 (A0A4W5KGA6), ENSHHUG00000024861.1 (A0A4W5MQT3), ENSHHUG00000027979.1 (A0A4W5N7I8)
  an S-substituted glutathione + H2O = an S-substituted L-cysteinylglycine + L-glutamate [RHEA:59468]
  glutathione + H2O = L-cysteinylglycine + L-glutamate [RHEA:28807]
  an N-terminal (5-L-glutamyl)-[peptide] + an alpha-amino acid = 5-L-glutamyl amino acid + an N-terminal L-alpha-aminoacyl-[peptide] [RHEA:23904]
